One subsystem of AGORA2 Lactobacillus salivarius ERR2221301, a genome-scale metabolic model of Lactobacillus salivarius ERR2221301, version 2.01: 4 reactions and 4 genes.
Reactions are grouped by the subsystem they have in other AGORA2 strains.

- Adenine + 5-Phospho-alpha-D-ribose 1-diphosphate => AMP + Diphosphate in the cytoplasm. Adenine Phosphoribosyltransferase (EC 2.4.2.7, 2.4.2.8), encoded by ERR2221301.contigs.RAST.CDS.1661.
- Guanine + 5-Phospho-alpha-D-ribose 1-diphosphate => GMP + Diphosphate in the cytoplasm. Guanine Phosphoribosyltransferase (EC 2.4.2.22, 2.4.2.7, 2.4.2.8), encoded by ERR2221301.contigs.RAST.CDS.1139.
- Hypoxanthine + 5-Phospho-alpha-D-ribose 1-diphosphate => IMP + Diphosphate in the cytoplasm. Hypoxanthine Phosphoribosyltransferase (Hypoxanthine) (EC 2.4.2.8), encoded by ERR2221301.contigs.RAST.CDS.1139.
- 5-Phospho-alpha-D-ribose 1-diphosphate + uracil => Diphosphate + UMP in the cytoplasm. uracil phosphoribosyltransferase (EC 2.4.2.9), encoded by ERR2221301.contigs.RAST.CDS.1853 and (ERR2221301.contigs.RAST.CDS.1349 or ERR2221301.contigs.RAST.CDS.1853).

Genes: ERR2221301.contigs.RAST.CDS.1661, ERR2221301.contigs.RAST.CDS.1139, ERR2221301.contigs.RAST.CDS.1853, ERR2221301.contigs.RAST.CDS.1349

Subsystem: Nucleotide salvage pathway